Trueperella pyogenes 761205
===========================

Carbohydrate-active enzymes of this genome, by CAZy family (locus or protein name [GenBank protein]).
Taxonomy ID: 1661
Lineage: cellular organisms; Bacteria; Bacillati; Actinomycetota; Actinomycetes; Actinomycetales; Actinomycetaceae; Trueperella
Glycoside Hydrolases (GH) in 35 proteins; GlycosylTransferases (GT) in 28 proteins; Carbohydrate Esterases (CE) in 2 proteins; Carbohydrate-Binding Modules (CBM) in 10 proteins

GH2 (5): QEU94_09275 [WZJ94088.1]; QEU94_09010 [WZJ94038.1]; QEU94_08915 [WZJ94019.1]; QEU94_00310 (UidA) [WZJ94325.1]; QEU94_08965 [WZJ94029.1]
GH3 (1): QEU94_00320 [WZJ94327.1]
GH4 (1): QEU94_07795 [WZJ93813.1]
GH13 (9): QEU94_01490 (TreY) [WZJ94551.1]; QEU94_07975 [WZJ93844.1]; QEU94_05210 [WZJ95240.1]; QEU94_09980 [WZJ94223.1]; QEU94_05190 [WZJ95236.1]; QEU94_05015 [WZJ95202.1]; QEU94_09140 [WZJ94063.1]; QEU94_09935 [WZJ94215.1]; QEU94_09975 (TreS) [WZJ94222.1]
GH20+CBM32 (1): QEU94_09005 [WZJ94037.1]
GH29 (1): QEU94_06685 [WZJ93602.1]
GH31 (2): QEU94_05020 [WZJ95203.1]; QEU94_08825 (YicI) [WZJ94002.1]
GH33 (1): QEU94_03815 [WZJ94971.1]
GH33+GH123+CBM32 (1): QEU94_06445 [WZJ93556.1]
GH36 (1): QEU94_07695 [WZJ93795.1]
GH63 (1): QEU94_08940 [WZJ94024.1]
GH77 (1): QEU94_00215 (MalQ) [WZJ94310.1]
GH112 (1): QEU94_06740 (GnpA) [WZJ93613.1]
GH123 (1): QEU94_06090 [WZJ93487.1]
GT2 (10): QEU94_04850 [WZJ95171.1]; QEU94_07850 [WZJ93822.1]; QEU94_01865 [WZJ94618.1]; QEU94_00120 [WZJ94294.1]; QEU94_00150 [WZJ94300.1]; QEU94_00135 [WZJ94297.1]; QEU94_04750 [WZJ95152.1]; QEU94_04855 [WZJ95172.1]; QEU94_04835 [WZJ95168.1]; QEU94_00160 [WZJ94302.1]
GT4 (8): QEU94_01560 [WZJ94559.1]; QEU94_02255 (GlgA) [WZJ94685.1]; QEU94_04740 [WZJ95150.1]; QEU94_04780 [WZJ95158.1]; QEU94_03200 [WZJ94861.1]; QEU94_00105 [WZJ94291.1]; QEU94_04795 [WZJ95161.1]; QEU94_04805 [WZJ95163.1]
GT28 (1): QEU94_00910 (MurG) [WZJ94440.1]
GT35 (1): QEU94_10015 [WZJ94230.1]
GT39 (1): QEU94_05565 [WZJ93388.1]
GT51 (2): QEU94_07215 [WZJ93707.1]; QEU94_07990 [WZJ93846.1]
GT119 (2): QEU94_07405 [WZJ95288.1]; QEU94_00905 [WZJ94439.1]
GTnc (3): QEU94_04810 [WZJ95164.1]; QEU94_04700 [WZJ95143.1]; QEU94_04755 [WZJ95153.1]
CE9 (1): QEU94_09700 [WZJ94171.1]
CE14 (1): QEU94_05355 (McA) [WZJ93348.1]
CBM32+GH101+CBM32 (1): QEU94_10065 [WZJ94240.1]
CBM32+GH16 (1): QEU94_07715 [WZJ93799.1]
CBM48+GH13 (4): QEU94_10025 (GlgX) [WZJ94232.1]; QEU94_01485 (TreZ) [WZJ94550.1]; QEU94_09965 (GlgB) [WZJ94220.1]; QEU94_01495 (GlgX) [WZJ94552.1]
CBM50 (1): QEU94_09575 [WZJ94146.1]
CBM50+CBM50+CBM50+GH23 (1): QEU94_01350 [WZJ94523.1]